L-valine biosynthesis in Arenibacter aquaticus

Class: Amino-acid biosynthesis. Proteins placed by automatic annotation (unreviewed entries).

Sub-pathway: L-valine from pyruvate
Step 1 of 4: acetolactate synthase (EC 2.2.1.6). Genes: ilvN (EHW67_17010, A0A3S0ABW1), ilvB (EHW67_17005, A0A3S0BUI8)
  2 pyruvate + H(+) = (2S)-2-acetolactate + CO2 [RHEA:25249]
Step 2 of 4: ketol-acid reductoisomerase (NADP(+)) (EC 1.1.1.86); ketol-acid reductoisomerase [NAD(P)(+)] (EC 1.1.1.383). Genes: ilvC (EHW67_17015, A0A3S0CI56)
  (2R)-2,3-dihydroxy-3-methylbutanoate + NADP(+) = (2S)-2-acetolactate + NADPH + H(+) [RHEA:22068]
  (2R,3R)-2,3-dihydroxy-3-methylpentanoate + NADP(+) = (S)-2-ethyl-2-hydroxy-3-oxobutanoate + NADPH + H(+) [RHEA:13493]
Step 3 of 4: dihydroxy-acid dehydratase (EC 4.2.1.9). Genes: ilvD (EHW67_17000, A0A3S0D2Y3)
  (2R,3R)-2,3-dihydroxy-3-methylpentanoate = (S)-3-methyl-2-oxopentanoate + H2O [RHEA:27694]
  (2R)-2,3-dihydroxy-3-methylbutanoate = 3-methyl-2-oxobutanoate + H2O [RHEA:24809]
Step 4 of 4: branched-chain-amino-acid transaminase (EC 2.6.1.42). Genes: EHW67_12800 (A0A430K1P7)
  L-valine + 2-oxoglutarate = 3-methyl-2-oxobutanoate + L-glutamate [RHEA:24813]
  L-isoleucine + 2-oxoglutarate = (S)-3-methyl-2-oxopentanoate + L-glutamate [RHEA:24801]
  L-leucine + 2-oxoglutarate = 4-methyl-2-oxopentanoate + L-glutamate [RHEA:18321]
